Amino acid metabolism > biosynthesis > glutamate family > histidine
Zostera marina, MapMan bin assignment (PLAZA 5.0)

Identifier: 4.1.1.2
Parent bin: Amino acid metabolism > biosynthesis > glutamate family
Child terms with annotated genes: Amino acid metabolism > biosynthesis > glutamate family > histidine > ribose-phosphate diphosphokinase (3); Amino acid metabolism > biosynthesis > glutamate family > histidine > ATP phosphoribosyl transferase (1); Amino acid metabolism > biosynthesis > glutamate family > histidine > bifunctional phosphoribosyl-ATP diphosphatase and phosphoribosyl-AMP cyclohydrolase (2); Amino acid metabolism > biosynthesis > glutamate family > histidine > phosphoribosyl-formimino-AICAR-phosphate isomerase (1); Amino acid metabolism > biosynthesis > glutamate family > histidine > imidazoleglycerol-phosphate synthase (2); Amino acid metabolism > biosynthesis > glutamate family > histidine > imidazoleglycerol-phosphate dehydratase (1); Amino acid metabolism > biosynthesis > glutamate family > histidine > histidinol-phosphate aminotransferase (2); Amino acid metabolism > biosynthesis > glutamate family > histidine > histidinol-phosphate phosphatase (1); Amino acid metabolism > biosynthesis > glutamate family > histidine > histidinol dehydrogenase (1)

Amino acid metabolism > biosynthesis > glutamate family > histidine > ribose-phosphate diphosphokinase (3):
Zosma05g19110, Zosma04g05540, Zosma03g24620

Amino acid metabolism > biosynthesis > glutamate family > histidine > ATP phosphoribosyl transferase (1):
Zosma05g20120

Amino acid metabolism > biosynthesis > glutamate family > histidine > bifunctional phosphoribosyl-ATP diphosphatase and phosphoribosyl-AMP cyclohydrolase (2):
Zosma05g04300, Zosma07g03120

Amino acid metabolism > biosynthesis > glutamate family > histidine > phosphoribosyl-formimino-AICAR-phosphate isomerase (1):
- Zosma05g02610

Amino acid metabolism > biosynthesis > glutamate family > histidine > imidazoleglycerol-phosphate synthase (2):
Zosma06g19430 Zosma07g00330

Amino acid metabolism > biosynthesis > glutamate family > histidine > imidazoleglycerol-phosphate dehydratase (1):
- Zosma05g21430

Amino acid metabolism > biosynthesis > glutamate family > histidine > histidinol-phosphate aminotransferase (2):
- Zosma03g18020
- Zosma06g16470

Amino acid metabolism > biosynthesis > glutamate family > histidine > histidinol-phosphate phosphatase (1):
- Zosma03g01550

Amino acid metabolism > biosynthesis > glutamate family > histidine > histidinol dehydrogenase (1):
- Zosma02g17900
